Organism: Avicennia marina
Source: MapMan bin assignment (PLAZA 5.0)

Genes assigned to this bin (14):
MSTRG.12880 MSTRG.3102 MSTRG.4151 MSTRG.16194 MSTRG.14219 MSTRG.24076 MSTRG.5295 MSTRG.4589 MSTRG.14953 MSTRG.20253 MSTRG.372 MSTRG.6800 MSTRG.16634 MSTRG.9317

MapMan bin: RNA biosynthesis > transcriptional regulation > transcriptional co-activator (BET/GTE)
Identifier: 15.5.52
Parent bin: RNA biosynthesis > transcriptional regulation
